AGORA2 Acinetobacter pittii IEC338SC: CoA synthesis
Organism: Acinetobacter pittii IEC338SC
10 reactions and 7 genes.

1. acyl-carrier protein synthase, EC 2.7.8.7
   apoprotein + CoA => acyl carrier protein + H+ + adenosine 3,5-bismonophosphate(4-)  (cytosol)

2. 3-methyl-2-oxobutanoate hydroxymethyltransferase, EC 2.1.2.11
   3-methyl-2-oxobutanoate + H2O + 5,10-Methylenetetrahydrofolate => 2-Dehydropantoate + 5,6,7,8-Tetrahydrofolate  (cytosol)
   Genes: Acinetobacter_pittii_IEC338SC__.RAST.CDS.1027

3. 2 dehydropantoate 2 reductase, EC 1.1.1.169
   2-Dehydropantoate + H+ + NADPH <=> NADP+ + (R)-Pantoate  (cytosol)
   Genes: Acinetobacter_pittii_IEC338SC__.RAST.CDS.985

4. pantothenate synthase, EC 6.3.2.1
   beta-alanine + ATP + (R)-Pantoate => AMP + H+ + (R)-Pantothenate + Diphosphate  (cytosol)
   Genes: Acinetobacter_pittii_IEC338SC__.RAST.CDS.1028

5. Pantothenate Kinase, EC 2.7.1.33
   ATP + (R)-Pantothenate => D-4-Phosphopantothenate + ADP + H+  (cytosol)
   Genes: Acinetobacter_pittii_IEC338SC__.RAST.CDS.1183

6. Phosphopantothenate-Cysteine Ligase, EC 6.3.2.-, 6.3.2.5
   D-4-Phosphopantothenate + ATP + L-cysteine => N-((R)-4-Phosphopantothenoyl)-L-cysteine + AMP + H+ + Diphosphate  (cytosol)
   Genes: Acinetobacter_pittii_IEC338SC__.RAST.CDS.3682

7. Phosphopantothenoylcysteine Decarboxylase, EC 4.1.1.36
   N-((R)-4-Phosphopantothenoyl)-L-cysteine + H+ => CO2 + Pantetheine 4-phosphate  (cytosol)
   Genes: Acinetobacter_pittii_IEC338SC__.RAST.CDS.3682 and Acinetobacter_pittii_IEC338SC__.RAST.CDS.3682

8. Phosphopantetheine Adenylyltransferase (Ec 2.7.7.3)
   ATP + H+ + Pantetheine 4-phosphate => Dephospho-CoA + Diphosphate  (cytosol)
   Genes: Acinetobacter_pittii_IEC338SC__.RAST.CDS.1229

9. Dephospho Coenzyme A Kinase, EC 2.7.1.24
   ATP + Dephospho-CoA => ADP + CoA + H+  (cytosol)
   Genes: Acinetobacter_pittii_IEC338SC__.RAST.CDS.771

10. (R)-4-Phosphopantothenate:L-Cysteine Ligase Ec:6.3.2.5
   D-4-Phosphopantothenate + CTP + L-cysteine => N-((R)-4-Phosphopantothenoyl)-L-cysteine + CMP + H+ + Diphosphate  (cytosol)
   Genes: Acinetobacter_pittii_IEC338SC__.RAST.CDS.3682